MapMan bin: RNA processing > organelle machinery > pre-mRNA splicing > plastidial RNA splicing > group-II intron splicing > maturase (MatK)
Species: Petunia axillaris
Database: MapMan bin assignment (PLAZA 5.0)
Identifier: 16.11.4.1.1.1
Parent bin: RNA processing > organelle machinery > pre-mRNA splicing > plastidial RNA splicing > group-II intron splicing

Genes assigned to this bin (1):
- Peaxi162Scf00219g00048
